# Cysteine and methionine metabolism - Olsenella uli
KEGG pathway ols00270
Organism: Olsenella uli (Prokaryotes > Bacteria > Actinomycetota > Olsenella)
Derived from the reference map by orthology, which does not show that the pathway is active here.
Class: Metabolism > Amino acid metabolism

## Cysteine biosynthesis, serine => cysteine (module M00021, complete in this genome)
1) L-Serine <=> O-Acetyl-L-serine. L-Serine + Acetyl-CoA <=> O-Acetyl-L-serine + CoA (R00586, EC 2.3.1.30). Catalysed by serine O-acetyltransferase: Olsu_1176.
2) O-Acetyl-L-serine + Hydrogen sulfide => L-Cysteine. O-Acetyl-L-serine + Hydrogen sulfide <=> L-Cysteine + Acetate (R00897, EC 2.5.1.47). Catalysed by cysteine synthase: Olsu_1177.

## Methionine biosynthesis, aspartate => homoserine => methionine (module M00017, partly present)
1) L-Aspartate => 4-Phospho-L-aspartate. ATP + L-Aspartate <=> ADP + 4-Phospho-L-aspartate (R00480, EC 2.7.2.4). Catalysed by aspartate kinase: Olsu_0763.
2) 4-Phospho-L-aspartate => L-Aspartate 4-semialdehyde. L-Aspartate 4-semialdehyde + Orthophosphate + NADP+ <=> 4-Phospho-L-aspartate + NADPH + H+ (R02291, EC 1.2.1.11). Catalysed by aspartate-semialdehyde dehydrogenase: Olsu_0764.
3) L-Aspartate 4-semialdehyde <=> L-Homoserine. L-Homoserine + NAD+ <=> L-Aspartate 4-semialdehyde + NADH + H+ (R01773, EC 1.1.1.3). Catalysed by homoserine dehydrogenase: Olsu_0762. Alternatively: L-Homoserine + NADP+ <=> L-Aspartate 4-semialdehyde + NADPH + H+ (R01775, EC 1.1.1.3). Catalysed by homoserine dehydrogenase: Olsu_0762.
4) L-Homoserine <=> O-Succinyl-L-homoserine. Succinyl-CoA + L-Homoserine <=> CoA + O-Succinyl-L-homoserine (R01777, EC 2.3.1.46). Catalysed by homoserine O-succinyltransferase/O-acetyltransferase: Olsu_0075.
5) O-Succinyl-L-homoserine => L-Cystathionine. O-Succinyl-L-homoserine + L-Cysteine <=> L-Cystathionine + Succinate (R03260, EC 2.5.1.48). Catalysed by cystathionine gamma-synthase: Olsu_0801.
6) From the product of step 3: L-Homoserine => O-Phospho-L-homoserine. ATP + L-Homoserine <=> ADP + O-Phospho-L-homoserine (R01771, EC 2.7.1.39). Catalysed by homoserine kinase: Olsu_0760.
7) O-Phospho-L-homoserine => L-Cystathionine. Reaction R13363. No gene is listed for this step.
8) L-Cystathionine => L-Homocysteine. L-Cystathionine + H2O <=> L-Homocysteine + Ammonia + Pyruvate (R01286, EC 4.4.1.13). Catalysed by cysteine-S-conjugate beta-lyase: Olsu_0938.
9) L-Homocysteine => L-Methionine. Reaction R00946 or R04405. No gene is listed for this step.

## Cysteine biosynthesis, methionine => cysteine (module M00609, partly present)
1) L-Methionine => S-Adenosyl-L-methionine. Orthophosphate + Diphosphate + S-Adenosyl-L-methionine <=> ATP + L-Methionine + H2O (R00177, EC 2.5.1.6). Catalysed by S-adenosylmethionine synthetase: Olsu_1074.
2) S-Adenosyl-L-methionine => S-Adenosyl-L-homocysteine. Reaction R10404. No gene is listed for this step.
3) S-Adenosyl-L-homocysteine => S-Ribosyl-L-homocysteine. S-Adenosyl-L-homocysteine + H2O <=> S-Ribosyl-L-homocysteine + Adenine (R00194, EC 3.2.2.9). Catalysed by adenosylhomocysteine nucleosidase: Olsu_1463.
4) S-Ribosyl-L-homocysteine => L-Homocysteine. S-Ribosyl-L-homocysteine <=> (S)-4,5-Dihydroxypentane-2,3-dione + L-Homocysteine (R01291, EC 4.4.1.21). Catalysed by S-ribosylhomocysteine lyase: Olsu_1458.
5) L-Homocysteine => L-Cystathionine. Reaction R10305. No gene is listed for this step.
6) L-Cystathionine <=> L-Cysteine. Reaction R01001. No gene is listed for this step.

## Further reactions
5'-Methylthioadenosine => 5-Methylthio-D-ribose. 5'-Methylthioadenosine + H2O <=> Adenine + 5-Methylthio-D-ribose (R01401, EC 3.2.2.9). Catalysed by adenosylhomocysteine nucleosidase: Olsu_1463.
5'-Methylthioadenosine => S-Methyl-5-thio-D-ribose 1-phosphate. 5'-Methylthioadenosine + Orthophosphate <=> Adenine + S-Methyl-5-thio-D-ribose 1-phosphate (R01402, EC 2.4.2.28). Catalysed by purine-nucleoside/S-methyl-5'-thioadenosine phosphorylase / adenosine deaminase: Olsu_1093.
S-Methyl-5-thio-D-ribose 1-phosphate <=> S-Methyl-5-thio-D-ribulose 1-phosphate (R04420, EC 5.3.1.23). Catalysed by methylthioribose-1-phosphate isomerase: Olsu_1459.
Methanethiol => L-Methionine. O-Acetyl-L-homoserine + Methanethiol <=> L-Methionine + Acetate (R00651, EC 2.5.1.49). Catalysed by O-acetylhomoserine (thiol)-lyase: Olsu_0512, Olsu_1712.
L-Homoserine => O-Acetyl-L-homoserine. Acetyl-CoA + L-Homoserine <=> CoA + O-Acetyl-L-homoserine (R01776, EC 2.3.1.31). Catalysed by homoserine O-succinyltransferase/O-acetyltransferase: Olsu_0075.
O-Acetyl-L-homoserine => L-Homocysteine. O-Acetyl-L-homoserine + Hydrogen sulfide <=> L-Homocysteine + Acetate (R01287, EC 2.5.1.49). Catalysed by O-acetylhomoserine (thiol)-lyase: Olsu_0512, Olsu_1712.
O-Acetyl-L-homoserine => L-Homocysteine. O-Acetyl-L-homoserine + Thiosulfate + Thioredoxin + H+ <=> L-Homocysteine + Sulfite + Thioredoxin disulfide + Acetate (R02026). Catalysed by cystathionine gamma-synthase: Olsu_0801; O-acetylhomoserine (thiol)-lyase: Olsu_0512, Olsu_1712.
O-Acetyl-L-homoserine => L-Cystathionine. O-Acetyl-L-homoserine + L-Cysteine <=> L-Cystathionine + Acetate (R03217, EC 2.5.1.48). Catalysed by cystathionine gamma-synthase: Olsu_0801.
O-Succinyl-L-homoserine => 2-Oxobutanoate. O-Succinyl-L-homoserine + H2O <=> 2-Oxobutanoate + Succinate + Ammonia (R00999, EC 2.5.1.48). Catalysed by cystathionine gamma-synthase: Olsu_0801.
2-Oxobutanoate <=> (S)-2-Aminobutanoate. (S)-2-Aminobutanoate + 2-Oxoglutarate <=> 2-Oxobutanoate + L-Glutamate (R10991, EC 2.6.1.42). Catalysed by branched-chain amino acid aminotransferase: Olsu_1384.
O-Succinyl-L-homoserine => L-Homocysteine. O-Succinyl-L-homoserine + Hydrogen sulfide <=> L-Homocysteine + Succinate (R01288, EC 2.5.1.48). Catalysed by cystathionine gamma-synthase: Olsu_0801.
L-Cysteine <=> Pyruvate. L-Cysteine + H2O <=> Hydrogen sulfide + Pyruvate + Ammonia (R00782, EC 4.4.1.13). Catalysed by cysteine-S-conjugate beta-lyase: Olsu_0938.
3-Sulfino-L-alanine => 3-Sulfinylpyruvate. 3-Sulfino-L-alanine + 2-Oxoglutarate <=> 3-Sulfinylpyruvate + L-Glutamate (R02619, EC 2.6.1.1). Catalysed by aspartate aminotransferase: Olsu_0095.
Mercaptopyruvate => 3-Mercaptolactate. 3-Mercaptolactate + NAD+ <=> Mercaptopyruvate + NADH + H+ (R03104, EC 1.1.1.27). Catalysed by L-lactate dehydrogenase: Olsu_0043.
L-Cysteine <=> Mercaptopyruvate. L-Cysteine + 2-Oxoglutarate <=> Mercaptopyruvate + Glutamate (R00896, EC 2.6.1.1). Catalysed by aspartate aminotransferase: Olsu_0095.
L-Cysteate <=> 3-Sulfopyruvate. L-Cysteate + 2-Oxoglutarate <=> 3-Sulfopyruvate + L-Glutamate (R02433, EC 2.6.1.1). Catalysed by aspartate aminotransferase: Olsu_0095.
L-Cystine => Thiocysteine. L-Cystine + H2O <=> Pyruvate + Ammonia + Thiocysteine (R02408, EC 4.4.1.13). Catalysed by cysteine-S-conjugate beta-lyase: Olsu_0938.
L-Serine => Dehydroalanine. L-Serine <=> Dehydroalanine + H2O (R00590, EC 4.3.1.17). Catalysed by L-serine dehydratase: Olsu_1081.
O-Phospho-L-serine <=> 3-Phosphonooxypyruvate. O-Phospho-L-serine + 2-Oxoglutarate <=> 3-Phosphonooxypyruvate + L-Glutamate (R04173, EC 2.6.1.52). Catalysed by phosphoserine aminotransferase: Olsu_0717.
3-Phosphonooxypyruvate <=> 3-Phospho-D-glycerate. 3-Phospho-D-glycerate + NAD+ <=> 3-Phosphonooxypyruvate + NADH + H+ (R01513, EC 1.1.1.95). Catalysed by D-3-phosphoglycerate dehydrogenase / 2-oxoglutarate reductase: Olsu_0716.
O-Phospho-L-serine => L-Cysteine. O-Phospho-L-serine + Hydrogen sulfide <=> L-Cysteine + Orthophosphate (R07274, EC 2.5.1.47). Catalysed by cysteine synthase: Olsu_1177.
L-Methionine S-oxide => L-Methionine. L-Methionine + Thioredoxin disulfide + H2O <=> L-Methionine S-oxide + Thioredoxin (R02025, EC 1.8.4.14). Catalysed by L-methionine (R)-S-oxide reductase: Olsu_0391.

## Modules complete in this genome
Cysteine biosynthesis, serine => cysteine (M00021)
